Metabolic network seed_Seed196627_4 of Corynebacterium glutamicum (strain ATCC 13032 / DSM 20300 / JCM 1318 / BCRC 11384 / CCUG 27702 / LMG 3730 / NBRC 12168 / NCIMB 10025 / NRRL B-2784 / 534): one group of reactions.

- 2,3,4,5-Tetrahydrodipicolinate:NADP+ oxidoreductase (rxn02929): NADP(+) + (S)-2,3,4,5-tetrahydrodipicolinate <=> NADPH + H(+) + (S)-2,3-dihydrodipicolinate [cytoplasm]. Genes: peg.1460
- 2'-Deoxyadenosine 5'-diphosphate:oxidized-thioredoxin 2'-oxidoreductase (rxn05231): ADP + Thioredoxin => trdox + dADP + H2O [cytoplasm]. Genes: peg.2684 and peg.2689 and peg.2690
- 2'-Deoxyguanosine 5'-diphosphate:oxidized-thioredoxin 2'-oxidoreductase (rxn05233): GDP + Thioredoxin => dGDP + trdox + H2O [cytoplasm]. Genes: peg.2684 and peg.2689 and peg.2690
- 2'-Deoxycytidine diphosphate:oxidized-thioredoxin 2'-oxidoreductase (rxn06076): CDP + Thioredoxin => dCDP + trdox + H2O [cytoplasm]. Genes: peg.2684 and peg.2689 and peg.2690
- 2'-Deoxyuridine 5'-diphosphate:oxidized-thioredoxin 2'-oxidoreductase (rxn06075): UDP + Thioredoxin => dUDP + trdox + H2O [cytoplasm]. Genes: peg.2684 and peg.2689 and peg.2690
- isopentenyl-diphosphate:NAD(P)+ oxidoreductase (rxn04113): (2E)-4-hydroxy-3-methylbut-2-enyl diphosphate + NADPH + H(+) => NADP(+) + isopentenyl diphosphate + H2O [cytoplasm]. Genes: peg.983
- isopentenyl-diphosphate:NAD+ oxidoreductase (rxn08756): NADH + (2E)-4-hydroxy-3-methylbut-2-enyl diphosphate + H(+) => NAD(+) + isopentenyl diphosphate + H2O [cytoplasm]. Genes: peg.983
- R08210 (rxn08352): NADH + (2E)-4-hydroxy-3-methylbut-2-enyl diphosphate + H(+) => dimethylallyl diphosphate + NAD(+) + H2O [cytoplasm]. Genes: peg.983
- dimethyallyl diphosphate:NADP+ oxidoreductase (rxn04996): (2E)-4-hydroxy-3-methylbut-2-enyl diphosphate + NADPH + H(+) => dimethylallyl diphosphate + NADP(+) + H2O [cytoplasm]. Genes: peg.983
- Formate:NAD+ oxidoreductase (rxn00371): NAD(+) + formate => NADH + CO2 [cytoplasm]. Genes: peg.553 and peg.555

Group: Oxidoreductases: acting on CH or CH2 groups (EC 1.17)
